Organism: Cenchrus purpureus
Source: MapMan bin assignment (PLAZA 5.0)

Genes assigned to this bin (3):
- GWHGAORA025172
- GWHGAORA025192
- GWHGAORA060644

MapMan bin: Protein homeostasis > proteolysis > metallopeptidase activities > M48 families > zinc metalloprotease (OMA1)
Identifier: 19.4.5.5.3
Parent bin: Protein homeostasis > proteolysis > metallopeptidase activities > M48 families
